MapMan bin: Chromatin organisation > nucleosome remodeling > ISWI chromatin remodeling complexes > ISWI-CDD complex > component DDW
Species: Zostera marina
Database: MapMan bin assignment (PLAZA 5.0)
Identifier: 12.4.2.4.2
Parent bin: Chromatin organisation > nucleosome remodeling > ISWI chromatin remodeling complexes > ISWI-CDD complex

Genes assigned to this bin (1):
- Zosma04g14550
